Fatty acid metabolism in Wuchereria bancrofti

Class: Lipid metabolism. Proteins placed by automatic annotation (unreviewed entries).

Other members. Genes: WBA_LOCUS1273 (J9BAQ2)
